Benzoxazinoid biosynthesis in Pseudomonas syringae pv. phaseolicola (strain 1448A / Race 6)
Subsystem of Path2Models BMID000000141850, a genome-scale metabolic model of Pseudomonas syringae pv. phaseolicola (strain 1448A / Race 6). It holds 1 reaction and 1 gene.
The model assigns no subsystems; reactions are grouped by the KEGG pathway of their KEGG reaction, so a group may be only a fragment of its pathway. Arrows are two-way because the pipeline did not curate directions.

reaction | equation | compartment | EC | gene rule | PMID
(1S,2R)-1-C-(indol-3-yl)glycerol 3-phosphate D-glyceraldehyde-3-phosphate-lyase | indole + D-glyceraldehyde 3-phosphate ⇌ (1S,2R)-1-C-(indol-3-yl)glycerol 3-phosphate(2-) | intracellular | 4.1.2.8, 4.2.1.20 | PSPPH_0035 | -